KDO(2)-lipid A biosynthesis in Pseudogulbenkiania subflava DSM 22618

Class: Glycolipid biosynthesis. Proteins placed by automatic annotation (unreviewed entries).

Other members. Genes: acpP (SAMN02745746_01918, A0A1Y6BUM1)
